Planktothrix_mougeotii_NIVA-CYA_405_net_KBase_model (jackmeersman/ComputationalBiologyResearch): Pentose and glucuronate interconversions
Organism: Planktothrix mougeotii
5 reactions and 4 genes.
The model file names no subsystems; reactions are grouped by the subsystem or pathway that their identifiers have in BiGG, VMH, KEGG or MetaCyc, so a group may be only a fragment of its pathway.

1. L Arabinose aldose ketose isomerase (rxn01292_c0), EC 5.3.1.4
   L-Arabinose ⇌ L-Ribulose  (cytosol_0)
   Genes: kb|g.215939.CDS.1865

2. D xylose aldose ketose isomerase (rxn01044_c0), EC 5.3.1.5
   Xylose ⇌ D-Lyxulose  (cytosol_0)
   Genes: kb|g.215939.CDS.3563

3. L xylulose 1 phosphate glycolaldehyde lyase glycerone phosphate forming (rxn01308_c0), EC 4.1.2.19
   L-Xylulose 1-phosphate ⇌ Glycerone-phosphate + Glycolaldehyde  (cytosol_0)
   Genes: kb|g.215939.CDS.4660

4. UTP:alpha-D-glucose-1-phosphate uridylyltransferase (rxn00213_c0), EC 2.7.7.9
   Glucose-1-phosphate + UTP → PPi + UDP-glucose  (cytosol_0)
   Genes: unknown gene

5. UDP glucose NAD 6 oxidoreductase (rxn00211_c0), EC 1.1.1.22
   H2O + 2 NAD + UDP-glucose ⇌ 2 NADH + 3 H+ + UDPglucuronate  (cytosol_0)
   Genes: kb|g.215939.CDS.914